L-serine biosynthesis in Marinobacterium stanieri

Class: Amino-acid biosynthesis. Proteins placed by automatic annotation (unreviewed entries).

Sub-pathway: L-serine from 3-phospho-D-glycerate
Step 1 of 3: phosphoglycerate dehydrogenase (EC 1.1.1.95); 2-oxoglutarate reductase (EC 1.1.1.399). Genes: SAMN05421647_110122 (A0A1N6WF17)
  (2R)-3-phosphoglycerate + NAD(+) = 3-phosphooxypyruvate + NADH + H(+) [RHEA:12641]
  (R)-2-hydroxyglutarate + NAD(+) = 2-oxoglutarate + NADH + H(+) [RHEA:49612]
Step 2 of 3: phosphoserine transaminase (EC 2.6.1.52). Genes: serC (SAMN05421647_101287, A0A1N6NFH6)
  O-phospho-L-serine + 2-oxoglutarate = 3-phosphooxypyruvate + L-glutamate [RHEA:14329]
  4-(phosphooxy)-L-threonine + 2-oxoglutarate = (R)-3-hydroxy-2-oxo-4-phosphooxybutanoate + L-glutamate [RHEA:16573]
Step 3 of 3: phosphoserine phosphatase (EC 3.1.3.3). Genes: SAMN05421647_106237 (A0A1N6U6N7)
  O-phospho-D-serine + H2O = D-serine + phosphate [RHEA:24873]
  O-phospho-L-serine + H2O = L-serine + phosphate [RHEA:21208]
